L-proline degradation into L-glutamate in Phaeovulum vinaykumarii

Class: Amino-acid degradation. Proteins placed by automatic annotation (unreviewed entries).

Sub-pathway: L-glutamate from L-proline
Step 2 of 2: L-glutamate gamma-semialdehyde dehydrogenase (EC 1.2.1.88); proline dehydrogenase (EC 1.5.5.2). Genes: SAMN05421795_101140 (A0A1N7JLU5)
  L-glutamate 5-semialdehyde + NAD(+) + H2O = L-glutamate + NADH + 2 H(+) [RHEA:30235]
  L-proline + a quinone = (S)-1-pyrroline-5-carboxylate + a quinol + H(+) [RHEA:23784]
